EMBL GEMs Leeuwenhoekiella marinoflava DSM 3653: Glycolysis / Gluconeogenesis
Organism: Leeuwenhoekiella marinoflava DSM 3653
22 reactions and 30 genes.
The model file names no subsystems; reactions are grouped by the subsystem or pathway that their identifiers have in BiGG, VMH, KEGG or MetaCyc, so a group may be only a fragment of its pathway.

- Ethanol + Nicotinamide adenine dinucleotide phosphate <-> Acetaldehyde + H+ + Nicotinamide adenine dinucleotide phosphate - reduced in the cytosol. Alcohol dehydrogenase (ethanol, NADP) (EC 1.1.1.1, 1.1.1.184, 1.1.1.2), encoded by WP_073098261.1.
- D-Glycerate 2-phosphate <-> H2O + Phosphoenolpyruvate in the cytosol. Enolase (EC 4.2.1.11), encoded by WP_073100018.1 or WP_073100101.1.
- ADP + H+ + Phosphoenolpyruvate -> ATP + Pyruvate in the cytosol. Pyruvate kinase (EC 2.7.1.40), encoded by WP_073095929.1 or WP_073095932.1.
- Coenzyme A + Nicotinamide adenine dinucleotide + Pyruvate -> Acetyl-CoA + CO2 + Nicotinamide adenine dinucleotide - reduced in the cytosol. Pyruvate dehydrogenase (EC 2.3.1.12), encoded by WP_008610954.1 and WP_073098575.1 and WP_073100034.1 and WP_073100035.1.
- Nicotinamide adenine dinucleotide + Dihydrolipolprotein -> H+ + Nicotinamide adenine dinucleotide - reduced + Lipoylprotein in the cytosol. Glycine-cleavage complex (EC 1.8.1.4), encoded by WP_008610954.1.
- GTP + Oxaloacetate -> CO2 + GDP + Phosphoenolpyruvate in the cytosol. PEPCK re (EC 4.1.1.32), encoded by WP_073096309.1.
- D-Glycerate 2-phosphate <-> 3-Phospho-D-glycerate in the cytosol. Phosphoglycerate mutase (EC 5.4.2.12), encoded by WP_073099628.1 or WP_073099878.1.
- 3-Phospho-D-glycerate + ATP <-> 3-Phospho-D-glyceroyl phosphate + ADP in the cytosol. Phosphoglycerate kinase (EC 2.7.2.3), encoded by WP_073095764.1.
- Glyceraldehyde 3-phosphate + Nicotinamide adenine dinucleotide + Phosphate <-> 3-Phospho-D-glyceroyl phosphate + H+ + Nicotinamide adenine dinucleotide - reduced in the cytosol. Glyceraldehyde-3-phosphate dehydrogenase (EC 1.2.1.59), encoded by WP_034886831.1 or WP_073097006.1 or WP_073099446.1 or WP_073099963.1.
- 3-Phospho-D-glyceroyl phosphate + H+ + Nicotinamide adenine dinucleotide phosphate - reduced -> Glyceraldehyde 3-phosphate + Nicotinamide adenine dinucleotide phosphate + Phosphate in the cytosol. Glyceraldehyde-3-phosphate dehydrogenase (NAD(P)+) (phosphorylating) (EC 1.2.1.59), encoded by WP_073099446.1.
- D-Fructose 1,6-bisphosphate <-> Dihydroxyacetone phosphate + Glyceraldehyde 3-phosphate in the cytosol. Fructose-bisphosphate aldolase (EC 4.1.2.13), encoded by WP_034886829.1 or WP_073099896.1.
- Dihydroxyacetone phosphate <-> Glyceraldehyde 3-phosphate in the cytosol. Triose-phosphate isomerase (EC 5.3.1.1), encoded by WP_073095764.1 or WP_073100171.1.
- D-Fructose 1,6-bisphosphate + H2O -> D-Fructose 6-phosphate + Phosphate in the cytosol. Fructose-bisphosphatase (EC 3.1.3.11), encoded by WP_073100220.1.
- ATP + D-Fructose 6-phosphate -> ADP + D-Fructose 1,6-bisphosphate + H+ in the cytosol. Phosphofructokinase (EC 2.7.1.11), encoded by WP_073099962.1.
- D-Glucose 6-phosphate <-> D-Fructose 6-phosphate in the cytosol. Glucose-6-phosphate isomerase (EC 5.3.1.9), encoded by WP_073096122.1.
- D-Glucose 6-phosphate + H2O -> D-Glucose + Phosphate in the cytosol. Glucose-6-phosphate phosphatase (EC 3.1.3.9), encoded by WP_083557889.1.
- ATP + D-Glucose -> ADP + D-Glucose 6-phosphate + H+ in the cytosol. Hexokinase (D-glucose:ATP) (EC 2.7.1.2), encoded by WP_083558066.1 or WP_083558067.1.
- Glycogen -> Branching glycogen in the cytosol. 1,4-alpha-glucan branching enzyme (glycogen -> bglycogen) (EC 2.4.1.18), encoded by WP_073098943.1.
- Branching glycogen -> Glycogen in the cytosol. Glycogen debranching enzyme (bglycogen -> glycogen) (EC 2.4.1.18), no gene assigned.
- Glycogen + Phosphate -> D-Glucose 1-phosphate in the cytosol. Glycogen phosphorylase, encoded by WP_073098943.1.
- ATP + D-Glucose 1-phosphate + H+ -> ADPglucose + Diphosphate in the cytosol. Glucose-1-phosphate adenylyltransferase (EC 2.7.7.27), no gene assigned.
- ADPglucose -> ADP + Glycogen + H+ in the cytosol. Glycogen synthase (ADPGlc) (EC 2.4.1.21), encoded by WP_073096156.1 or WP_073098027.1 or WP_073099973.1.